MapMan bin: RNA processing > ribonuclease activities > endoribonuclease (RNase Z)
Species: Coffea canephora
Database: MapMan bin assignment (PLAZA 5.0)
Identifier: 16.6.1
Parent bin: RNA processing > ribonuclease activities

Genes assigned to this bin (3):
- Cc04_g02800
- Cc04_g15440
- Cc07_g19400
